AGORA2 Methanosphaera stadtmanae DSM 3091: genome-scale metabolic model of Methanosphaera stadtmanae DSM 3091 (version 2.01)
AGORA2 reconstructs the metabolism of human-associated microbes: drafts from KBase/ModelSEED refined with the DEMETER pipeline (Heinken et al. 2023, PMID 36658342).

The model has 684 reactions, 713 metabolites and 355 genes. Metabolites by compartment: cytoplasm 617, extracellular 96.
Reactions are grouped by the subsystem they have in other AGORA2 strains.

Subsystems (reactions, genes):
- Exchange/demand reaction: 106, 23
- Transport, extracellular: 84, 19
- Fatty acid synthesis: 46, 3
- Glycerophospholipid metabolism: 46, 4
- Nucleotide interconversion: 39, 17
- Vitamin B12 metabolism: 25, 21
- Valine, leucine, and isoleucine metabolism: 21, 17
- Peptide metabolism: 18, 2
- Methionine and cysteine metabolism: 13, 10
- Glycine, serine, alanine, and threonine metabolism: 13, 10
- Methane metabolism: 12, 29
- Purine synthesis: 12, 11
- Ubiquinone and other terpenoid-quinone biosynthesis: 12, 1
- Glycolysis/gluconeogenesis: 11, 9
- Thiamine metabolism: 11, 12
- NAD metabolism: 11, 8
- Cell wall biosynthesis: 11, 8
- Tryptophan metabolism: 10, 12
- Citric acid cycle: 10, 11
- Arginine and proline metabolism: 9, 9
- Pyrimidine synthesis: 9, 11
- CoA synthesis: 8, 6
- Phenylalanine metabolism: 8, 9
- Folate metabolism: 8, 2
- Histidine metabolism: 8, 7
- Lysine metabolism: 7, 7
- Urea cycle: 6, 4
- Reactions with no subsystem: 6, 3
- Squalene and cholesterol synthesis: 6, 1
- Glutamate metabolism: 6, 5
- Bile acid metabolism: 5, 2
- Vitamin B2 metabolism: 5, 5
- Tyrosine metabolism: 5, 5
- Aminosugar metabolism: 5, 10
- Alanine and aspartate metabolism: 4, 6
- Respiration: 4, 1
- Cholesterol metabolism: 4, 1
- Terpenoid backbone biosynthesis: 4, 1
- Heme synthesis: 4, 4
- Inositol phosphate metabolism: 4, 2
- Glutathione metabolism: 3, 3
- Drug metabolism: 3, 2
- Transport: 3, 0
- Vitamin B6 metabolism: 2, 3
- Propanoate metabolism: 2, 2
- Pyruvate metabolism: 2, 4
- Biotin metabolism: 2, 1
- Others: 2, 1
- Pentose and glucuronate interconversions: 2, 2
- Glyoxylate and dicarboxylate metabolism: 2, 1
- Nucleotide sugar metabolism: 2, 4
- Galactose metabolism: 2, 7
- tRNA Charging: 2, 2
- Miscellaneous: 2, 1
- Fructose and mannose metabolism: 2, 4
- Oxidative phosphorylation: 2, 1
- Pentose phosphate pathway: 2, 2
- Unassigned: 2, 1
- Benzoate degradation: 1, 1
- Purine catabolism: 1, 1
- Nucleotide salvage pathway: 1, 1
- Pyrimidine catabolism: 1, 2
- Exchange and demand reactions: 1, 0
- Butanoate metabolism: 1, 1
- Lipopolysaccharide biosynthesis: 1, 1
- ROS detoxification: 1, 2
- Sulfur metabolism: 1, 1

Biomass reaction biomass238: 0.0030965 10-Formyltetrahydrofolate + 0.0030965 2-Demethylmenaquinone 8 + 0.0030965 5-Methyltetrahydrofolate + 0.0030965 acyl carrier protein + 0.0030965 Adenosylcobalamin + 0.42793 L-alanine + 0.0030965 S-Adenosyl-L-methionine + 0.2467 L-arginine + 0.20083 L-asparagine + 0.20083 L-aspartate + 40.1102 ATP + 0.0030965 calcium(2+) + 0.0030965 Chloride + 0.0030965 Coenzyme A + 0.0030965 Co2+ + 0.084104 CTP + 0.0030965 Cu2+ + 0.076146 L-cysteine + 0.023192 dATP + 0.0088563 dCTP + 0.0088563 dGTP + DNA replication + 0.010648 2,3-O-phytanyl-sn-glycero-1-phospho-myo-inositol + 0.023192 dTTP + 0.0030965 Flavin adenine dinucleotide oxidized + 0.0030965 Fe2+ + 0.0030965 Fe3+ + 0.21909 L-glutamine + 0.21909 L-glutamate + 0.50987 Glycine + 0.0030965 Reduced glutathione + 0.13541 GTP + 35.5403 Water + 0.079264 L-histidine + 0.2418 L-isoleucine + 0.0030965 potassium + 0.37539 L-leucine + 0.28544 L-lysine + 0.1278 L-methionine + 0.0030965 magnesium + 0.0030965 Mn2+ + 0.0030965 Menaquinone 8 + 0.0030965 Nicotinamide adenine dinucleotide + 0.0030965 Nicotinamide adenine dinucleotide phosphate + 0.15452 L-phenylalanine + 0.0030965 Protoheme + 0.18435 L-proline + Protein biosynthesis + 0.0030965 Putrescine + 0.0030965 Pyridoxal 5-phosphate + 0.0030965 Ubiquinone-8 + 0.0030965 Riboflavin + RNA transcription + 0.17946 L-serine + 0.0030965 Siroheme + 0.0030965 sulfate + 0.0030965 Spermidine + 0.0030965 5,6,7,8-Tetrahydrofolate + 0.0030965 Thiamine diphosphate + 0.21107 L-threonine + 0.047202 L-tryptophan + 0.12068 L-tyrosine + 0.090832 UTP + 0.35223 L-valine + 0.0030965 Zinc => 40 ADP + 0.0030965 apoprotein + Produced biomass + 0.0030965 Cobinamide + 0.0030965 5,6-Dimethylbenzimidazole + 40 proton + 39.9969 hydrogenphosphate + 0.48462 Diphosphate